Glycosylphosphatidylinositol (GPI)-anchor biosynthesis - Pseudorca crassidens (false killer whale)
KEGG pathway pcrs00563
Organism: Pseudorca crassidens (false killer whale)
Genes are placed on KEGG's reference pathway by orthology. The organism may not use every step.
Only part of this genome's gene assignments is listed here.
Class: Metabolism > Glycan biosynthesis and metabolism

Reactions:
  1-Phosphatidyl-D-myo-inositol => (GlcNAc)1 (Ino-P)1. UDP-N-acetyl-D-glucosamine + 1-Phosphatidyl-D-myo-inositol <=> UDP + G00143 (R05916, EC 2.4.1.198). Catalysed by phosphatidylinositol N-acetylglucosaminyltransferase subunit A: PIGA (137217462); phosphatidylinositol N-acetylglucosaminyltransferase subunit C: PIGC (137219701); phosphatidylinositol N-acetylglucosaminyltransferase subunit Q: PIGQ (137207394).
  (GlcNAc)1 (Ino-P)1 => (GlcN)1 (Ino-P)1. G00143 + H2O <=> G00144 + Acetate (R05917, EC 3.5.1.89). Catalysed by N-acetylglucosaminylphosphatidylinositol deacetylase: PIGL (137212279).
  (GlcN)1 (Ino(acyl)-P)1 (Man)2 <=> (GlcN)1 (Ino(acyl)-P)1 (Man)2 (EtN)1 (P)1. G13128 + Phosphatidylethanolamine <=> G00148 + 1,2-Diacyl-sn-glycerol (R12351, EC 2.7.-.-). Catalysed by GPI ethanolamine phosphate transferase 1: PIGN (137203230).
  (GlcN)1 (Ino(acyl)-P)1 (Man)2 (EtN)1 (P)1 => (GlcN)1 (Ino(acyl)-P)1 (Man)3 (EtN)1 (P)1. Dolichyl phosphate D-mannose + G00148 <=> Dolichyl phosphate + G00149 (R05922, EC 2.4.1.-). Catalysed by GPI mannosyltransferase 3: PIGB (137229567).
  (GlcN)1 (Ino(acyl)-P)1 (Man)3 (EtN)1 (P)1 => (GlcN)1 (Ino(acyl)-P)1 (Man)3 (EtN)2 (P)2. Phosphatidylethanolamine + G00149 <=> 1,2-Diacyl-sn-glycerol + G13044 (R08107, EC 2.7.-.-). Catalysed by GPI ethanolamine phosphate transferase 2/3 subunit F: PIGF (137205218).
  (GlcN)1 (Ino(acyl)-P)1 (Man)3 (EtN)2 (P)2 => (GlcN)1 (Ino(acyl)-P)1 (Man)3 (EtN)3 (P)3. Phosphatidylethanolamine + G13044 <=> 1,2-Diacyl-sn-glycerol + G13152 (R12702, EC 2.7.-.-). Catalysed by GPI ethanolamine phosphate transferase 2/3 subunit F: PIGF.
  C22963 => C22964. C22963 + H2O <=> C22964 + Unsaturated fatty acid (R13394, EC 3.1.1.-). Catalysed by post-GPI attachment to proteins factor 3: PGAP3 (137212266).
  (GlcN)1 (Ino(acyl)-P)1 (Man)4 (EtN)1 (P)1 + Phosphatidylethanolamine => (GlcN)1 (Ino(acyl)-P)1 (Man)4 (EtN)2 (P)2. Phosphatidylethanolamine + G00140 <=> 1,2-Diacyl-sn-glycerol + G00141 (R05923, EC 2.7.-.-). Catalysed by GPI ethanolamine phosphate transferase 2/3 subunit F: PIGF.
  (GlcN)1 (Ino(acyl)-P)1 (Man)4 (EtN)2 (P)2 + Phosphatidylethanolamine => (GlcN)1 (Ino(acyl)-P)1 (Man)4 (EtN)3 (P)3. Phosphatidylethanolamine + G00141 <=> 1,2-Diacyl-sn-glycerol + G00151 (R05924, EC 2.7.-.-). Catalysed by GPI ethanolamine phosphate transferase 2/3 subunit F: PIGF.
  C22966 => C22967. C22966 + H2O <=> C22967 + Unsaturated fatty acid (R13395, EC 3.1.1.-). Catalysed by post-GPI attachment to proteins factor 3: PGAP3.
  (GlcN)1 (Man)3 (EtN)2 (P)2 (protein)1 (Ino-P)1 => (GalNAc)1 (GlcN)1 (Man)3 (EtN)2 (P)2 (protein)1 (Ino-P)1. UDP-N-acetyl-D-galactosamine + G13046 <=> UDP + G13350 (R13390). Catalysed by post-GPI attachment to proteins factor 4: PGAP4 (137227617).
  (GalNAc)1 (GlcN)1 (Man)3 (EtN)2 (P)2 (protein)1 (Ino-P)1 => (Gal)1 (GalNAc)1 (GlcN)1 (Man)3 (EtN)2 (P)2 (protein)1 (Ino-P)1. UDP-D-galactose + G13350 <=> UDP + G13351 (R13391, EC 2.4.1.62). Catalysed by ganglioside galactosyltransferase: B3GALT4 (137232131).

Other genes on the map:
  PIGK (137218888): GPI-anchor transamidase subunit K [K05290]
  PIGS (137212915): GPI-anchor transamidase subunit S [K05291]
  PIGT (137207892): GPI-anchor transamidase subunit T [K05292]
